Organism: Ahrensia marina. Proteins placed by automatic annotation (unreviewed entries).

Sub-pathway: IMP from hypoxanthine
Step 1 of 1: hypoxanthine phosphoribosyltransferase (EC 2.4.2.8). Genes: SU32_16005 (A0A0N0VKX9)
  GMP + diphosphate = guanine + 5-phospho-alpha-D-ribose 1-diphosphate [RHEA:25424]
  IMP + diphosphate = hypoxanthine + 5-phospho-alpha-D-ribose 1-diphosphate [RHEA:17973]

Pathway: IMP biosynthesis via salvage pathway (purine metabolism) in Ahrensia marina.
